L-tryptophan biosynthesis in Pyrus ussuriensis x Pyrus communis

Class: Amino-acid biosynthesis. Proteins placed by automatic annotation (unreviewed entries).

Sub-pathway: L-tryptophan from chorismate
Step 4 of 5: indole-3-glycerol-phosphate synthase (EC 4.1.1.48). Genes: D8674_018763 (A0A5N5GAG1), D8674_035746 (A0A5N5GV37)
  1-(2-carboxyphenylamino)-1-deoxy-D-ribulose 5-phosphate + H(+) = (1S,2R)-1-C-(indol-3-yl)glycerol 3-phosphate + CO2 + H2O [RHEA:23476]
Step 5 of 5: tryptophan synthase (EC 4.2.1.20). Genes: D8674_003013 (A0A5N5FFW2), D8674_018458 (A0A5N5G4W8), D8674_005611 (A0A5N5G5M9), D8674_019913 (A0A5N5GDL8), D8674_019914 (A0A5N5GEH0), D8674_022292 (A0A5N5GY65), D8674_027273 (A0A5N5IAK9)
  (1S,2R)-1-C-(indol-3-yl)glycerol 3-phosphate + L-serine = D-glyceraldehyde 3-phosphate + L-tryptophan + H2O [RHEA:10532]

Not placed at a step:
Other members. Genes: D8674_031696 (A0A5N5EZQ0), D8674_031764 (A0A5N5FCY1), D8674_006796 (A0A5N5FVD8), D8674_023097 (A0A5N5GLX0)
